A KEGG organism pathway
Organism: Waddlia chondrophila (Prokaryotes > Bacteria > Chlamydiota > Waddlia)
The steps and any description are KEGG's general ones. This genome's genes are matched to them by orthology.

[Reactions]
3-Oxoadipyl-CoA => Succinyl-CoA + Acetyl-CoA. Succinyl-CoA + Acetyl-CoA <=> CoA + 3-Oxoadipyl-CoA (R00829, EC 2.3.1.16). Catalysed by acetyl-CoA acyltransferase: fadA (wcw_1275).
3-Hydroxypimeloyl-CoA => 3-Oxopimeloyl-CoA. 3-Hydroxypimeloyl-CoA + NAD+ <=> 3-Oxopimeloyl-CoA + NADH + H+ (R05305, EC 1.1.1.35). Catalysed by 3-hydroxyacyl-CoA dehydrogenase / enoyl-CoA hydratase / 3-hydroxybutyryl-CoA epimerase: fadB (wcw_1274).
3-Oxopimeloyl-CoA => Glutaryl-CoA. 3-Oxopimeloyl-CoA + CoA <=> Glutaryl-CoA + Acetyl-CoA (R05586, EC 2.3.1.16). Catalysed by acetyl-CoA acyltransferase: fadA.
Crotonoyl-CoA => (S)-3-Hydroxybutanoyl-CoA. (S)-3-Hydroxybutanoyl-CoA <=> Crotonoyl-CoA + H2O (R03026, EC 4.2.1.17). Catalysed by 3-hydroxyacyl-CoA dehydrogenase / enoyl-CoA hydratase / 3-hydroxybutyryl-CoA epimerase: fadB.
Acetoacetyl-CoA => Acetyl-CoA. 2 Acetyl-CoA <=> CoA + Acetoacetyl-CoA (R00238, EC 2.3.1.16, 2.3.1.9). Catalysed by acetyl-CoA C-acetyltransferase: wcw_1471; acetyl-CoA acyltransferase: fadA.

[Compounds on the reference map, across all species]
Pyruvate; Acetyl-CoA; Oxaloacetate; Acetaldehyde; Catechol; Succinyl-CoA; Phenol; 4-Hydroxybenzoate; Benzoate; 2,3-Dihydroxybenzoate; 3,4-Dihydroxybenzoate; Acetoacetyl-CoA; Benzoyl-CoA; Glutaryl-CoA; Hydroquinone; 3-Hydroxybenzoate; 2-Hydroxy-2,4-pentadienoate; 2,5-Dihydroxybenzoate; 2-Hydroxymuconate semialdehyde; 3-Oxoadipate; Crotonoyl-CoA; Pimeloyl-CoA; (S)-3-Hydroxybutanoyl-CoA; 3-Carboxy-cis,cis-muconate; 2-Carboxy-2,5-dihydro-5-oxofuran-2-acetate; Benzene; Resorcinol; 2-Maleylacetate; 3-Oxoadipyl-CoA; Glutaconyl-1-CoA; cis,cis-Muconate; 2-Hydroxymuconate; 4-Methoxybenzoate; Benzene-1,2,4-triol; 4-Hydroxybenzoyl-CoA; gamma-Oxalocrotonate; 2-Oxo-2,3-dihydrofuran-5-acetate; 4-Hydroxy-2-oxopentanoate; 2-Pyrone-4,6-dicarboxylate; 3-Hydroxy-cis,cis-muconate; cis-1,2-Dihydrobenzene-1,2-diol; 4-Carboxy-4-hydroxy-2-oxoadipate; (1E,3E)-4-Hydroxybuta-1,3-diene-1,2,4-tricarboxylate; (1E)-4-Oxobut-1-ene-1,2,4-tricarboxylate; 3-Carboxy-2-hydroxymuconate semialdehyde; 4-Carboxy-2-hydroxymuconate semialdehyde; 3-Carboxy-2,5-dihydro-5-oxofuran-2-acetate; 2-Hydroxy-2-hydropyrone-4,6-dicarboxylate; Parapyruvate; 4-Methylene-2-oxoglutarate; (1R,6S)-1,6-Dihydroxycyclohexa-2,4-diene-1-carboxylate; Cyclohexa-1,5-diene-1-carbonyl-CoA; 2-Aminobenzenesulfonate; 3-Sulfocatechol; 3-Hydroxypimeloyl-CoA; 3-Oxopimeloyl-CoA; 6-Carboxyhex-2-enoyl-CoA; 6-Hydroxycyclohex-1-ene-1-carbonyl-CoA; Cyclohexa-2,5-diene-1-carbonyl-CoA; Cyclohexa-1,4-diene-1-carbonyl-CoA; Cyclohex-1-ene-1-carbonyl-CoA; 2-Hydroxycyclohexane-1-carbonyl-CoA; 2-Oxocyclohexane-1-carbonyl-CoA; 6-Oxocyclohex-1-ene-1-carbonyl-CoA; Cyclohexane-1-carboxylate; Cyclohexane-1-carbonyl-CoA; 5-Carboxy-2-pentenoyl-CoA; (S)-5-Oxo-2,5-dihydrofuran-2-acetate; 3,4-Didehydroadipyl-CoA; 3,4-Didehydroadipyl-CoA semialdehyde; 2,3-Epoxy-2,3-dihydrobenzoyl-CoA; 2,6-Dihydroxybenzoate

Name of this pathway: Benzoate degradation - Waddlia chondrophila
KEGG pathway wch00362
Class: Metabolism > Xenobiotics biodegradation and metabolism

[Related pathways]
Glycolysis / Gluconeogenesis; Citrate cycle (TCA cycle); Tyrosine metabolism; Folate biosynthesis
